MapMan bin: Protein modification > phosphorylation > TKL protein kinase superfamily > LRR-XIII protein kinase families > protein kinase (LRR-XIIIa)
Species: Beta vulgaris subsp. vulgaris
Database: MapMan bin assignment (MapMan store resource 534)
Identifier: 18.4.1.13.1
Parent bin: Protein modification > phosphorylation > TKL protein kinase superfamily > LRR-XIII protein kinase families

Genes assigned to this bin (2):
- bv5_108340_uoqe
- bv5_115250_wxah
